CTP biosynthesis via de novo pathway in Blastocystis sp. ATCC 50177/Nand II

Class: Pyrimidine metabolism. Proteins placed by automatic annotation (unreviewed entries).

Sub-pathway: CTP from UDP
Step 2 of 2: CTP synthase (glutamine hydrolyzing) (EC 6.3.4.2). Genes: AV274_6539 (A0A196S6U2), AV274_5273 (A0A196S9N1), AV274_5278 (A0A196S9N7), AV274_2480 (A0A196SFC8)
  UTP + L-glutamine + ATP + H2O = CTP + L-glutamate + ADP + phosphate + 2 H(+) [RHEA:26426]
